Complex: Predicted complex EPPIN-FAS-GCDH-MAPK15 and others
Organism: Homo sapiens
Complex Portal accession: CPX-23062

Components:
- UGDH (UDP-glucose 6-dehydrogenase, UniProt O60701)
- EPPIN (Eppin, UniProt O95925)
- UMPS (Uridine 5'-monophosphate synthase, UniProt P11172)
- FAS (Tumor necrosis factor receptor superfamily member 6, UniProt P25445)
- NAMPT (Nicotinamide phosphoribosyltransferase, UniProt P43490)
- MAPK15 (Mitogen-activated protein kinase 15, UniProt Q8TD08)
- GCDH (Glutaryl-CoA dehydrogenase, mitochondrial, UniProt Q92947)
- SUCLG2 (Succinate--CoA ligase [GDP-forming] subunit beta, mitochondrial, UniProt Q96I99)
- SIRAL1 (SIR2 antiphage-like protein 1, UniProt Q9BPY3)
- SUGCT (Succinyl-CoA:glutarate CoA-transferase, UniProt Q9HAC7)

hu.MAP: huMAP3_12841.1
Evidence: machine learning method evidence used in automatic assertion (ECO:0008004)